Exchange and demand reactions in Geopsychrobacter electrodiphilus DSM 16401
Subsystem of EMBL GEMs Geopsychrobacter electrodiphilus DSM 16401, a genome-scale metabolic model of Geopsychrobacter electrodiphilus DSM 16401. It holds 134 reactions.

Boundary reactions, extracellular space, both ways: H2O; 2',3'-Cyclic AMP; 2',3'-Cyclic CMP; 2',3'-Cyclic GMP; 2',3'-Cyclic UMP; H+; 2-Oxobutanoate; 2-Phosphoglycolate; L-Leucine; 3 Hydroxyphenylacetic acid; 3-Methylbutanoic acid; 4-Hydroxybenzaldehyde; 4-Hydroxy-benzyl alcohol; 4-Hydroxybenzoate; L-Alanine; Chloride; L-alanine-D-glutamate-meso-2,6-diaminoheptanedioate-D-alanine; Acetaldehyde; Acetate; Phosphate; Ammonium; L-Asparagine; L-Glutamine; Glycine; L-Threonine; L-Arginine; Allantoin; D Arabinose; Fe3+; L-Lysine; Ornithine; Arsenite; Arsenate; Potassium; L-Proline; Cellobiose; Methanol; Butanol; Butyrate (n-C4:0); Benzoate; Calcium; Magnesium; Mn2+; Co2+; Zinc; Succinate; Formate; Oxalate; CO2; Cu2+; Cu+; O2; L-Glutamate; Cytidine; Decanoate (n-C10:0); Dodecanoate (n-C12:0); Anode (oxidized); Anode (reduced); Outer Membrane Cytochrome c type oxidized (high potential); Outer Membrane Cytochrome c reduced (high potential); D-Galacturonate; Hexadecanoate (n-C16:0); Hexadecenoate (n-C16:1); Octadecanoate (n-C18:0); Octadecenoate (n-C18:1); Tetradecanoate (n-C14:0); Ethanol; H2; Fe2+; Enterochelin; Fe-enterobactin; Ferulate; D-Fructose; Sn-Glycero-3-phosphocholine; Sn-Glycero-3-phosphoethanolamine; Glycerophosphoserine; Reduced glutathione; D-Glucuronate; Glycerol 3-phosphate; D-Glyceraldehyde; Glycine betaine; Glycerol; 4-Amino-4-deoxy-L-arabinose modified core oligosaccharide lipid A (G. metallireducens, variant 2); Guanine; Hydrogen sulfide; L-Histidine; 4-Hydroxyphenylacetate; Hypoxanthine; Isobutyrate; Indole 3 acetaldehyde; L-Isoleucine; Indole; KDO(2)-lipid IV(A); KDO(2)-lipid (A); D-Malate; L-Methionine; Molybdate; Undecaprenyl diphosphate; Methanesulfonate; Nitrous oxide; Nitrogen; Nitrite; Nitrate; Undecaprenyl diphosphate galactose-rhamnose-mannose-abequose-acetyl; Octanoate (n-C8:0); Phenylacetic acid; Propionate (n-C3:0); 1-Propanol; L-Prolinylglycine; Pyridoxine; Pyruvate; Sulfate; L-Valine; Spermidine; Urea; D-Ribose; Salmochelin-S4-Fe-III; Salmochelin-S4; Sulfite; Sulfur; L-tartrate; Toluene; Trehalose; Thiosulfate; Tetradecenoate (n-C14:1); Undecaprenyl phosphate; Uracil.
Boundary reactions, cytosol, leaves the system: 4-Hydroxy-benzyl alcohol; 5'-deoxyribose; Bis-molybdopterin guanine dinucleotide; Heme O; Lipoate (protein bound); Molybdopterin guanine dinucleotide; Siroheme.